One subsystem of Path2Models BMID000000141434, a genome-scale metabolic model of Sordaria macrospora (strain ATCC MYA-333 / DSM 997 / K(L3346) / K-hell): 20 reactions and 21 genes.
The model assigns no subsystems; reactions are grouped by the KEGG pathway of their KEGG reaction, so a group may be only a fragment of its pathway. Arrows are two-way because the pipeline did not curate directions.

1. D-fructose-1,6-bisphosphate D-glyceraldehyde-3-phosphate-lyase (glycerone-phosphate-forming), EC 4.1.2.13
   D-fructofuranose 1,6-bisphosphate(4-) ⇌ D-glyceraldehyde 3-phosphate + glycerone phosphate  (intracellular)
   Genes: SMAC_07347 or SMAC_08213

2. Sedoheptulose-7-phosphate:D-glyceraldehyde-3-phosphate glycolaldehyde transferase, EC 2.2.1.1
   sedoheptulose 7-phosphate(2-) + D-glyceraldehyde 3-phosphate ⇌ D-xylulose 5-phosphate(2-) + D-ribose 5-phosphate  (intracellular)
   Genes: SMAC_04018

3. ATP:D-ribose-5-phosphate diphosphotransferase, EC 2.7.6.1
   H(+) + AMP + 5-phosphoribosyl diphosphate ⇌ ATP + D-ribose 5-phosphate  (intracellular)
   Genes: SMAC_00772 or SMAC_01739 or SMAC_02469

4. ATP:D-ribose 5-phosphotransferase, EC 2.7.1.15
   H(+) + ADP + D-ribose 5-phosphate ⇌ ATP + beta-D-ribose  (intracellular)
   Genes: SMAC_01807

5. D-ribose-5-phosphate aldose-ketose-isomerase, EC 5.3.1.20, 5.3.1.6
   D-ribulose 5-phosphate(2-) ⇌ D-ribose 5-phosphate  (intracellular)
   Genes: SMAC_07349

6. D-Ribose 1,5-phosphomutase, EC 5.4.2.2, 5.4.2.7
   alpha-D-ribose 1-phosphate(2-) ⇌ D-ribose 5-phosphate  (intracellular)
   Genes: SMAC_04221

7. D-Ribulose-5-phosphate 3-epimerase, EC 5.1.3.1
   D-xylulose 5-phosphate(2-) ⇌ D-ribulose 5-phosphate(2-)  (intracellular)
   Genes: SMAC_00452

8. 6-phospho-D-gluconate:NADP+ 2-oxidoreductase (decarboxylating), EC 1.1.1.-, 1.1.1.44
   CO(2) + D-ribulose 5-phosphate(2-) + NADPH ⇌ 6-phosphonatooxy-D-gluconate + NADP(+)  (intracellular)
   Genes: SMAC_01516 or SMAC_02832

9. 6-Phospho-D-glucono-1,5-lactone lactonohydrolase, EC 3.1.1.31
   H2O + 6-O-phosphono-D-glucono-1,5-lactone ⇌ H(+) + 6-phosphonatooxy-D-gluconate  (intracellular)
   Genes: SMAC_00174

10. ATP:D-Gluconate 6-phosphotransferase, EC 2.7.1.12
   H(+) + 6-phosphonatooxy-D-gluconate + ADP ⇌ ATP + D-gluconate  (intracellular)
   Genes: SMAC_04359

11. D-Glucono-1,5-lactone lactonohydrolase, EC 3.1.1.17
   H2O + D-glucono-1,5-lactone ⇌ H(+) + D-gluconate  (intracellular)
   Genes: SMAC_06848

12. D-glucose-6-phosphate:NADP+ 1-oxidoreductase, EC 1.1.1.49
   H(+) + 6-O-phosphono-D-glucono-1,5-lactone + NADPH ⇌ NADP(+) + beta-D-glucose 6-phosphate(2-)  (intracellular)
   Genes: SMAC_04606

13. alpha-D-Glucose 6-phosphate ketol-isomerase, EC 5.1.3.15, 5.3.1.9
   alpha-D-glucose 6-phosphate(2-) ⇌ beta-D-glucose 6-phosphate(2-)  (intracellular)
   Genes: SMAC_00816 or SMAC_04833

14. D-Fructose 6-phosphate:D-glyceraldehyde-3-phosphate glycolaldehyde transferase, EC 2.2.1.1
   D-xylulose 5-phosphate(2-) + D-erythrose 4-phosphate(2-) ⇌ D-glyceraldehyde 3-phosphate + beta-D-fructofuranose 6-phosphate(2-)  (intracellular)
   Genes: SMAC_04018

15. sedoheptulose-7-phosphate:D-glyceraldehyde-3-phosphate glyceronetransferase, EC 2.2.1.2
   D-erythrose 4-phosphate(2-) + beta-D-fructofuranose 6-phosphate(2-) ⇌ sedoheptulose 7-phosphate(2-) + D-glyceraldehyde 3-phosphate  (intracellular)
   Genes: SMAC_05032

16. ATP:D-fructose-6-phosphate 1-phosphotransferase, EC 2.7.1.11
   H(+) + D-fructofuranose 1,6-bisphosphate(4-) + ADP ⇌ ATP + beta-D-fructofuranose 6-phosphate(2-)  (intracellular)
   Genes: SMAC_01314 or SMAC_03433

17. D-Fructose-1,6-bisphosphate 1-phosphohydrolase, EC 3.1.3.11
   H2O + D-fructofuranose 1,6-bisphosphate(4-) ⇌ beta-D-fructofuranose 6-phosphate(2-) + phosphate  (intracellular)
   Genes: SMAC_03433 or SMAC_01314

18. alpha-D-Glucose 6-phosphate ketol-isomerase, EC 5.3.1.9
   beta-D-fructofuranose 6-phosphate(2-) ⇌ alpha-D-glucose 6-phosphate(2-)  (intracellular)
   Genes: SMAC_00816

19. ADP:D-fructose-6-phosphate 1-phosphotransferase, EC 2.7.1.146
   H(+) + AMP + D-fructofuranose 1,6-bisphosphate(4-) ⇌ ADP + beta-D-fructofuranose 6-phosphate(2-)  (intracellular)
   Genes: SMAC_01314 or SMAC_03433

20. R02750, EC 2.7.1.15
   H(+) + 2-deoxy-D-ribofuranose 5-phosphate(2-) + ADP ⇌ ATP + Deoxyribose  (intracellular)
   Genes: SMAC_01807

Genes: SMAC_07347, SMAC_08213, SMAC_01314, SMAC_03433, SMAC_00816, SMAC_04833, SMAC_01807, SMAC_00772, SMAC_01739, SMAC_02469, SMAC_04018, SMAC_07349, SMAC_00452, SMAC_01516, SMAC_02832, SMAC_00174, SMAC_04606, SMAC_04359, SMAC_06848, SMAC_05032, SMAC_04221

Subsystem: Pentose phosphate pathway